Organism: Olea europaea
Source: MapMan bin assignment (PLAZA 5.0)

Genes assigned to this bin (1):
- Oeu013123.1

MapMan bin: Nucleotide metabolism > pyrimidines > de novo biosynthesis > aspartate transcarbamoylase
Identifier: 6.2.1.2
Parent bin: Nucleotide metabolism > pyrimidines > de novo biosynthesis
